Organism: Rattus norvegicus (translated from human by orthology)
Modification: phosphorylation

Substrates and sites (the sources may list a subunit or partner of the modifying enzyme):
- Stk39: Thr240 [SIGNOR; PMID 16990453]; Ser380 [SIGNOR; PMID 16990453]

Enzyme: Wnk4
Protein name: Serine/threonine-protein kinase WNK4